Organism: Halotalea alkalilenta IHB B 13600, genome GCF_001648175.1 (Gammaproteobacteria); 10 of 11 orthologous groups of one pathway present.

- PrsA, Phosphoribosylpyrophosphate synthetase (COG0462; EC 2.7.6.1): A5892_RS08335 (WP_190295669.1, 313 aa)
- HisG, ATP phosphoribosyltransferase (COG0040; EC 2.4.2.17): A5892_RS08640 (WP_064122467.1, 219 aa)
- HisI2, Phosphoribosyl-ATP pyrophosphohydrolase (COG0140; EC 3.6.1.31): A5892_RS05400 (WP_064124316.1, 118 aa)
- HisI1, Phosphoribosyl-AMP cyclohydrolase (COG0139; EC 3.5.4.19): A5892_RS12055 (WP_064123012.1, 147 aa)
- HisA, Phosphoribosylformimino-5-aminoimidazole carboxamide ribonucleotide (ProFAR) isomerase (COG0106; EC 5.3.1.16): A5892_RS00430 (WP_064121113.1, 243 aa)
- HisF, Imidazole glycerol-phosphate, synthase subunit (COG0107; EC 4.3.2.10): A5892_RS00435 (WP_064121114.1, 257 aa)
- HisH, Imidazole glycerol-phosphate synthase, glutamine amidotransferase subunit (COG0118; EC 4.3.2.10): A5892_RS00425 (WP_064121112.1, 212 aa)
- HisB2, Imidazole glycerol-phosphate dehydratase (COG0131; EC 4.2.1.19): A5892_RS00420 (WP_064121111.1, 207 aa)
- HisB1/GmhB, Histidinol phosphatase, HAD superfamily (COG0241; EC 3.1.3.15): A5892_RS03260 (WP_064121585.1, 189 aa)
- HisD, Histidinol dehydrogenase (COG0141; EC 1.1.1.23): A5892_RS08645 (WP_064122468.1, 440 aa)
Not found in this genome: HIS2 (COG1387)

Pathway or system: Histidine biosynthesis.
